Organism: Fodinibius salipaludis. Proteins placed by automatic annotation (unreviewed entries).

Sub-pathway: (S)-malate from fumarate
Step 1 of 1: fumarate hydratase (EC 4.2.1.2). Genes: aspA (CK503_12030, A0A2A2G9G3)
  (S)-malate = fumarate + H2O [RHEA:12460]

Sub-pathway: isocitrate from oxaloacetate
Step 1 of 2: citrate synthase (unknown stereospecificity) (EC 2.3.3.16); citrate (Si)-synthase (EC 2.3.3.1); 2-methylcitrate synthase (EC 2.3.3.5). Genes: CK503_01250 (A0A2A2GFT0)
  oxaloacetate + acetyl-CoA + H2O = citrate + CoA + H(+) [RHEA:16845]
  propanoyl-CoA + oxaloacetate + H2O = (2S,3S)-2-methylcitrate + CoA + H(+) [RHEA:23780]
Step 2 of 2: aconitate hydratase (EC 4.2.1.3); 2-methylisocitrate dehydratase (EC 4.2.1.99). Genes: acnA (CK503_07635, A0A2A2G8J1)
  citrate = D-threo-isocitrate [RHEA:10336]
  (2S,3R)-3-hydroxybutane-1,2,3-tricarboxylate = 2-methyl-cis-aconitate + H2O [RHEA:17941]

Sub-pathway: succinyl-CoA from 2-oxoglutarate (dehydrogenase route)
Step 1 of 1: dihydrolipoyllysine-residue succinyltransferase (EC 2.3.1.61). Genes: CK503_13125 (A0A2A2G5R6)
  N(6)-[(R)-dihydrolipoyl]-L-lysyl-[protein] + succinyl-CoA = N(6)-[(R)-S(8)-succinyldihydrolipoyl]-L-lysyl-[protein] + CoA [RHEA:15213]

Sub-pathway: succinate from succinyl-CoA (ligase route)
Step 1 of 1: succinate--CoA ligase (ADP-forming) (EC 6.2.1.5); succinate--CoA ligase (GDP-forming) (EC 6.2.1.4). Genes: sucD (CK503_14945, A0A2A2G7G5), sucC (CK503_05485, A0A2A2GDT1)
  succinate + ATP + CoA = succinyl-CoA + ADP + phosphate [RHEA:17661]
  GTP + succinate + CoA = succinyl-CoA + GDP + phosphate [RHEA:22120]

Pathway: tricarboxylic acid cycle (carbohydrate metabolism) in Fodinibius salipaludis.
